1-deoxy-D-xylulose 5-phosphate biosynthesis in Rugamonas rubra

Class: Metabolic intermediate biosynthesis. Proteins placed by automatic annotation (unreviewed entries).

Sub-pathway: 1-deoxy-D-xylulose 5-phosphate from D-glyceraldehyde 3-phosphate and pyruvate
Step 1 of 1: 1-deoxy-D-xylulose-5-phosphate synthase (EC 2.2.1.7). Genes: dxs (SAMN02982985_04513, A0A1I4RVA4)
  D-glyceraldehyde 3-phosphate + pyruvate + H(+) = 1-deoxy-D-xylulose 5-phosphate + CO2 [RHEA:12605]
